Folate transport and metabolism - Babylonia areolata (ivory shell)
KEGG pathway barl04981
Organism: Babylonia areolata (ivory shell) (Eukaryotes > Animals > other Protostomes > Mollusks)
Projected from a reference pathway through KEGG orthologs, so not all of it need apply to this organism.
Only part of this genome's gene assignments is listed here.
Class: Organismal Systems > Digestive system

Genes:
  143280954: 5-methyltetrahydrofolate--homocysteine methyltransferase [K00548; EC 2.1.1.13]
  143276187: folylpolyglutamate synthase [K01930; EC 6.3.2.17]
  143282081: 5-formyltetrahydrofolate cyclo-ligase [K01934; EC 6.3.3.2]
  143275324: ATP-binding cassette sub-family C member 4-like isoform X1 [K05673]
  143297386: MFS transporter, OCT family, solute carrier family 22 (organic anion transporter), member 6 [K08203]
  143298949: folate receptor [K13649]
  143289446: solute carrier organic anion transporter family member 2A1-like [K14352]
  143287501: methylenetetrahydrofolate reductase (NADPH) [K25004; EC 1.5.1.53]
